Organism: Aquilegia oxysepala
Source: MapMan bin assignment (PLAZA 5.0)

Genes assigned to this bin (1):
- Aqoxy2G03714

MapMan bin: Protein biosynthesis > organelle machinery > plastidial ribosome > large ribosomal subunit proteome > component psRPL28
Identifier: 17.7.2.1.24
Parent bin: Protein biosynthesis > organelle machinery > plastidial ribosome > large ribosomal subunit proteome
